# RNA processing > pre-mRNA splicing > U6-associated LSm accessory ribonucleoprotein complex > component LSm6

Organism: Oryza sativa ssp. indica
Source: MapMan bin assignment (PLAZA 5.0)

Genes assigned to this bin (2):
- OsR498G0408430000.01
- OsR498G0203903200.01

Identifier: 16.2.3.6
Parent bin: RNA processing > pre-mRNA splicing > U6-associated LSm accessory ribonucleoprotein complex
